A KEGG organism pathway
Organism: Dermacoccus sp. PAMC28757 (Prokaryotes > Bacteria > Actinomycetota > Dermacoccus)
Derived from the reference map by orthology, which does not show that the pathway is active here.

Reaction sequence 1 (genes listed for only part of it)
1. L-Aspartate => 4-Phospho-L-aspartate. ATP + L-Aspartate <=> ADP + 4-Phospho-L-aspartate (R00480, EC 2.7.2.4). Catalysed by aspartate kinase: H7F30_04920.
2. 4-Phospho-L-aspartate => L-Aspartate 4-semialdehyde. L-Aspartate 4-semialdehyde + Orthophosphate + NADP+ <=> 4-Phospho-L-aspartate + NADPH + H+ (R02291, EC 1.2.1.11). Catalysed by aspartate-semialdehyde dehydrogenase: H7F30_04925, H7F30_04930.
3. L-Aspartate 4-semialdehyde => (2S,4S)-4-Hydroxy-2,3,4,5-tetrahydrodipicolinate. L-Aspartate 4-semialdehyde + Pyruvate <=> (2S,4S)-4-Hydroxy-2,3,4,5-tetrahydrodipicolinate + H2O (R10147, EC 4.3.3.7). Catalysed by 4-hydroxy-tetrahydrodipicolinate synthase: dapA (H7F30_12635).
4. (2S,4S)-4-Hydroxy-2,3,4,5-tetrahydrodipicolinate => 2,3,4,5-Tetrahydrodipicolinate. 2,3,4,5-Tetrahydrodipicolinate + NAD+ + H2O <=> (2S,4S)-4-Hydroxy-2,3,4,5-tetrahydrodipicolinate + NADH + H+ (R04198, EC 1.17.1.8). Catalysed by 4-hydroxy-tetrahydrodipicolinate reductase: H7F30_12695. Alternatively: 2,3,4,5-Tetrahydrodipicolinate + NADP+ + H2O <=> (2S,4S)-4-Hydroxy-2,3,4,5-tetrahydrodipicolinate + NADPH + H+ (R04199, EC 1.17.1.8). Catalysed by 4-hydroxy-tetrahydrodipicolinate reductase: H7F30_12695.
5. 2,3,4,5-Tetrahydrodipicolinate => N-Succinyl-2-L-amino-6-oxoheptanedioate. Succinyl-CoA + 2,3,4,5-Tetrahydrodipicolinate + H2O <=> CoA + N-Succinyl-2-L-amino-6-oxoheptanedioate (R04365, EC 2.3.1.117). Catalysed by 2,3,4,5-tetrahydropyridine-2,6-dicarboxylate N-succinyltransferase: dapD (H7F30_13875).
6. N-Succinyl-2-L-amino-6-oxoheptanedioate <=> N-Succinyl-LL-2,6-diaminoheptanedioate. N-Succinyl-LL-2,6-diaminoheptanedioate + 2-Oxoglutarate <=> N-Succinyl-2-L-amino-6-oxoheptanedioate + L-Glutamate (R04475, EC 2.6.1.17). Catalysed by acetylornithine/N-succinyldiaminopimelate aminotransferase: H7F30_09610; N-succinyldiaminopimelate aminotransferase: H7F30_08720.
7. N-Succinyl-LL-2,6-diaminoheptanedioate => LL-2,6-Diaminoheptanedioate. N-Succinyl-LL-2,6-diaminoheptanedioate + H2O <=> Succinate + LL-2,6-Diaminoheptanedioate (R02734, EC 3.5.1.18). Catalysed by succinyl-diaminopimelate desuccinylase: H7F30_13870.
8. LL-2,6-Diaminoheptanedioate <=> meso-2,6-Diaminoheptanedioate (R02735, EC 5.1.1.7). Catalysed by diaminopimelate epimerase: H7F30_12540.
9. meso-2,6-Diaminoheptanedioate => L-Lysine. Reaction R00451. No gene is listed for this step.

Further reactions
meso-2,6-Diaminoheptanedioate => UDP-N-acetylmuramoyl-L-alanyl-gamma-D-glutamyl-meso-2,6-diaminopimelate. ATP + UDP-N-acetylmuramoyl-L-alanyl-D-glutamate + meso-2,6-Diaminoheptanedioate <=> ADP + Orthophosphate + UDP-N-acetylmuramoyl-L-alanyl-gamma-D-glutamyl-meso-2,6-diaminopimelate (R02788, EC 6.3.2.13). Catalysed by UDP-N-acetylmuramoyl-L-alanyl-D-glutamate--2,6-diaminopimelate ligase: H7F30_02040.
UDP-N-acetylmuramoyl-L-alanyl-gamma-D-glutamyl-meso-2,6-diaminopimelate => UDP-N-acetylmuramoyl-L-alanyl-D-glutamyl-6-carboxy-L-lysyl-D-alanyl-D-alanine. ATP + UDP-N-acetylmuramoyl-L-alanyl-gamma-D-glutamyl-meso-2,6-diaminopimelate + D-Alanyl-D-alanine <=> ADP + Orthophosphate + UDP-N-acetylmuramoyl-L-alanyl-D-glutamyl-6-carboxy-L-lysyl-D-alanyl-D-alanine (R04617, EC 6.3.2.10). Catalysed by UDP-N-acetylmuramoyl-tripeptide--D-alanyl-D-alanine ligase: H7F30_12350.
L-Homoserine <=> L-Aspartate 4-semialdehyde. L-Homoserine + NAD+ <=> L-Aspartate 4-semialdehyde + NADH + H+ (R01773, EC 1.1.1.3). Catalysed by homoserine dehydrogenase: H7F30_13480.
L-Homoserine <=> L-Aspartate 4-semialdehyde. L-Homoserine + NADP+ <=> L-Aspartate 4-semialdehyde + NADPH + H+ (R01775, EC 1.1.1.3). Catalysed by homoserine dehydrogenase: H7F30_13480.

Name of this pathway: Lysine biosynthesis - Dermacoccus sp. PAMC28757
KEGG pathway derm00300
Class: Metabolism > Amino acid metabolism
